MapMan bin: Protein modification > glycosylation > N-linked glycosylation > dolichol-phosphate-linked oligosaccharide precursor assembly > alpha-1,6 mannosyltransferase (ALG12)
Species: Tripterygium wilfordii
Database: MapMan bin assignment (PLAZA 5.0)
Identifier: 18.1.1.4.6
Parent bin: Protein modification > glycosylation > N-linked glycosylation > dolichol-phosphate-linked oligosaccharide precursor assembly

Genes assigned to this bin (1):
- TWI14G1148
